Organism: Eucalyptus grandis
Source: PlantRegMap
Method: promoter scan with the factor's binding motif, no further support

Genes with the motif in their promoter (218):
Eucgr.A00382, Eucgr.A00475, Eucgr.A00492, Eucgr.A00546, Eucgr.A00745, Eucgr.A00766, Eucgr.A00782, Eucgr.A00952, Eucgr.A01011, Eucgr.A01130, Eucgr.A01668, Eucgr.A01776, Eucgr.A01921, Eucgr.A01922, Eucgr.A02047, Eucgr.A02063, Eucgr.A02108, Eucgr.A02143, Eucgr.A02303, Eucgr.A02343, Eucgr.A02756, Eucgr.B00388, Eucgr.B00400, Eucgr.B01123, Eucgr.B01606,
Eucgr.B01726, Eucgr.B01937, Eucgr.B02312, Eucgr.B02498, Eucgr.B02528, Eucgr.B02686, Eucgr.B02859, Eucgr.B02900, Eucgr.B02905, Eucgr.B03041, Eucgr.B03123, Eucgr.B03210, Eucgr.B03313, Eucgr.B03894, Eucgr.C00065, Eucgr.C01268, Eucgr.C01656, Eucgr.C01889, Eucgr.C01949, Eucgr.C02158, Eucgr.C02191, Eucgr.C02330, Eucgr.C02419, Eucgr.C02659, Eucgr.C02717,
Eucgr.C04114, Eucgr.C04213, Eucgr.C04401, Eucgr.C04404, Eucgr.C04415, Eucgr.C04420, Eucgr.D00161, Eucgr.D00288, Eucgr.D00489, Eucgr.D00536, Eucgr.D00666, Eucgr.D00859, Eucgr.D01385, Eucgr.D01523, Eucgr.D01642, Eucgr.D01729, Eucgr.D01789, Eucgr.D02069, Eucgr.D02071, Eucgr.D02442, Eucgr.D02553, Eucgr.D02568, Eucgr.E00129, Eucgr.E00144, Eucgr.E00249,
Eucgr.E00317, Eucgr.E01312, Eucgr.E01689, Eucgr.E02156, Eucgr.E02476, Eucgr.E03117, Eucgr.E03542, Eucgr.E04219, Eucgr.E04265, Eucgr.E04273, Eucgr.E04281, Eucgr.F00302, Eucgr.F00440, Eucgr.F00513, Eucgr.F00558, Eucgr.F01131, Eucgr.F01496, Eucgr.F01529, Eucgr.F01547, Eucgr.F01670, Eucgr.F01879, Eucgr.F01960, Eucgr.F02127, Eucgr.F02292, Eucgr.F02557,
Eucgr.F02583, Eucgr.F02833, Eucgr.F03260, Eucgr.F03557, Eucgr.F03726, Eucgr.F03761, Eucgr.F04384, Eucgr.G00328, Eucgr.G00551, Eucgr.G00593, Eucgr.G00894, Eucgr.G01324, Eucgr.G01446, Eucgr.G01892, Eucgr.G02072, Eucgr.G02264, Eucgr.G02521, Eucgr.G02561, Eucgr.G02824, Eucgr.G02886, Eucgr.H00042, Eucgr.H00059, Eucgr.H00193, Eucgr.H00481, Eucgr.H00779,
Eucgr.H00931, Eucgr.H00951, Eucgr.H01157, Eucgr.H01177, Eucgr.H01291, Eucgr.H01848, Eucgr.H02040, Eucgr.H02071, Eucgr.H02232, Eucgr.H02235, Eucgr.H02448, Eucgr.H02604, Eucgr.H02678, Eucgr.H03184, Eucgr.H03340, Eucgr.H03383, Eucgr.H03604, Eucgr.H03768, Eucgr.H03924, Eucgr.H04138, Eucgr.H04203, Eucgr.H04380, Eucgr.H04609, Eucgr.H05082, Eucgr.I00012,
Eucgr.I00143, Eucgr.I00907, Eucgr.I01458, Eucgr.I01706, Eucgr.I01786, Eucgr.I01916, Eucgr.I01942, Eucgr.I01981, Eucgr.I02069, Eucgr.I02092, Eucgr.I02318, Eucgr.I02362, Eucgr.I02589, Eucgr.I02631, Eucgr.I02792, Eucgr.J00363, Eucgr.J00943, Eucgr.J01085, Eucgr.J01311, Eucgr.J01522, Eucgr.J01816, Eucgr.J01853, Eucgr.J02084, Eucgr.J02225, Eucgr.J02492,
Eucgr.J02625, Eucgr.J02731, Eucgr.J02953, Eucgr.J02955, Eucgr.K00087, Eucgr.K00308, Eucgr.K00412, Eucgr.K00966, Eucgr.K01249, Eucgr.K01306, Eucgr.K01443, Eucgr.K01537, Eucgr.K01553, Eucgr.K01637, Eucgr.K01756, Eucgr.K01871, Eucgr.K02163, Eucgr.K02328, Eucgr.K02331, Eucgr.K02750, Eucgr.K02843, Eucgr.K03097, Eucgr.K03289, Eucgr.K03501, Eucgr.L00003,
Eucgr.L00013, Eucgr.L00147, Eucgr.L00270, Eucgr.L00518, Eucgr.L00744, Eucgr.L01220, Eucgr.L01280, Eucgr.L01284, Eucgr.L01782, Eucgr.L01869, Eucgr.L01885, Eucgr.L01932, Eucgr.L01973, Eucgr.L01981, Eucgr.L02802, Eucgr.L03438, Eucgr.L03507, Eucgr.L03687

Regulon: Eucgr.F02583 targets
